A KEGG organism pathway
Organism: Belliella baltica (Prokaryotes > Bacteria > Bacteroidota > Belliella)
Genes are placed on KEGG's reference pathway by orthology. The organism may not use every step.

Reaction sequence 1 (genes listed for only part of it):
1. D-Galactose <=> alpha-D-Galactose (R10619, EC 5.1.3.3). Catalysed by aldose 1-epimerase: Belba_1761, Belba_0322.
2. alpha-D-Galactose => alpha-D-Galactose 1-phosphate. ATP + alpha-D-Galactose <=> ADP + alpha-D-Galactose 1-phosphate (R01092, EC 2.7.1.6). Catalysed by galactokinase: Belba_0321.
3. alpha-D-Galactose 1-phosphate + UDP-glucose <=> UDP-alpha-D-galactose + D-Glucose 1-phosphate. Reaction R00955. No gene is listed for this step.
4. UDP-alpha-D-galactose <=> UDP-glucose. UDP-glucose <=> UDP-alpha-D-galactose (R00291, EC 5.1.3.2). Catalysed by UDP-glucose 4-epimerase: Belba_3324.

Further reactions:
- D-Tagatose 6-phosphate <=> D-Tagatose 1,6-bisphosphate. D-Tagatose 6-phosphate + ATP <=> D-Tagatose 1,6-bisphosphate + ADP (R03236, EC 2.7.1.11, 2.7.1.144). Catalysed by 6-phosphofructokinase 1: Belba_3374, Belba_3340; tagatose 6-phosphate kinase: Belba_3263; ATP-dependent phosphofructokinase / diphosphate-dependent phosphofructokinase: Belba_2616.
- D-Tagatose 6-phosphate <=> D-Tagatose 1,6-bisphosphate. CTP + D-Tagatose 6-phosphate <=> CDP + D-Tagatose 1,6-bisphosphate (R03237, EC 2.7.1.11). Catalysed by 6-phosphofructokinase 1: Belba_3374, Belba_3340.
- D-Tagatose 6-phosphate <=> D-Tagatose 1,6-bisphosphate. UTP + D-Tagatose 6-phosphate <=> UDP + D-Tagatose 1,6-bisphosphate (R03238, EC 2.7.1.11). Catalysed by 6-phosphofructokinase 1: Belba_3374, Belba_3340.
- D-Tagatose 6-phosphate <=> D-Tagatose 1,6-bisphosphate. ITP + D-Tagatose 6-phosphate <=> IDP + D-Tagatose 1,6-bisphosphate (R03239, EC 2.7.1.11). Catalysed by 6-phosphofructokinase 1: Belba_3374, Belba_3340.
- alpha-D-Glucose <=> alpha-D-Glucose 6-phosphate. ATP + alpha-D-Glucose <=> ADP + alpha-D-Glucose 6-phosphate (R01786, EC 2.7.1.2). Catalysed by glucokinase: Belba_2926, Belba_3254.
- Sucrose => D-Glucose + D-Fructose. Sucrose + H2O <=> D-Fructose + D-Glucose (R00801, EC 3.2.1.20). Catalysed by alpha-glucosidase: Belba_3346.
- D-Glucose 1-phosphate <=> alpha-D-Glucose 6-phosphate (R00959, EC 5.4.2.2). Catalysed by phosphoglucomutase: Belba_2901.
- D-Galactosamine 6-phosphate => D-Tagatose 6-phosphate. D-Galactosamine 6-phosphate + H2O <=> D-Tagatose 6-phosphate + Ammonia (R08365, EC 3.5.99.-). Catalysed by D-galactosamine 6-phosphate deaminase/isomerase: Belba_3264.

The pathway described above: Galactose metabolism - Belliella baltica
KEGG pathway bbd00052
Class: Metabolism > Carbohydrate metabolism
